Glycerophospholipid metabolism in Phytoactinopolyspora mesophila

Class: Membrane lipid metabolism. Proteins placed by automatic annotation (unreviewed entries).

Member: glycerol-3-phosphate dehydrogenase [NAD(P)(+)] (EC 1.1.1.94); glycerol-3-phosphate dehydrogenase (NAD(+)) (EC 1.1.1.8). Genes: gpsA (F7O44_20260, A0A7K3M7W5)
  sn-glycerol 3-phosphate + NAD(+) = dihydroxyacetone phosphate + NADH + H(+) [RHEA:11092]
  sn-glycerol 3-phosphate + NADP(+) = dihydroxyacetone phosphate + NADPH + H(+) [RHEA:11096]
